# Purine metabolism - Epilithonimonas zeae
KEGG pathway eze00230
Organism: Epilithonimonas zeae (Prokaryotes > Bacteria > Bacteroidota > Epilithonimonas)
Projected from a reference pathway through KEGG orthologs, so not all of it need apply to this organism.
Class: Metabolism > Nucleotide metabolism

De novo purine biosynthesis, PRPP + glutamine => IMP (module M00048, complete in this genome)
(1) 5-Phospho-alpha-D-ribose 1-diphosphate + L-Glutamine => 5-Phosphoribosylamine. 5-Phosphoribosylamine + Diphosphate + L-Glutamate <=> L-Glutamine + 5-Phospho-alpha-D-ribose 1-diphosphate + H2O (R01072, EC 2.4.2.14). Catalysed by amidophosphoribosyltransferase: KI430_06615.
(2) 5-Phosphoribosylamine => 5'-Phosphoribosylglycinamide. ATP + 5-Phosphoribosylamine + Glycine <=> ADP + Orthophosphate + 5'-Phosphoribosylglycinamide (R04144, EC 6.3.4.13). Catalysed by phosphoribosylamine---glycine ligase: purD (KI430_07480).
(3) 5'-Phosphoribosylglycinamide => 5'-Phosphoribosyl-N-formylglycinamide. 10-Formyltetrahydrofolate + 5'-Phosphoribosylglycinamide <=> Tetrahydrofolate + 5'-Phosphoribosyl-N-formylglycinamide (R04325, EC 2.1.2.2). Catalysed by phosphoribosylglycinamide formyltransferase 1: purN (KI430_04470).
(4) 5'-Phosphoribosyl-N-formylglycinamide => 2-(Formamido)-N1-(5'-phosphoribosyl)acetamidine. ATP + 5'-Phosphoribosyl-N-formylglycinamide + L-Glutamine + H2O <=> ADP + Orthophosphate + 2-(Formamido)-N1-(5'-phosphoribosyl)acetamidine + L-Glutamate (R04463, EC 6.3.5.3). Catalysed by phosphoribosylformylglycinamidine synthase: KI430_03370.
(5) 2-(Formamido)-N1-(5'-phosphoribosyl)acetamidine => Aminoimidazole ribotide. ATP + 2-(Formamido)-N1-(5'-phosphoribosyl)acetamidine <=> ADP + Orthophosphate + Aminoimidazole ribotide (R04208, EC 6.3.3.1). Catalysed by phosphoribosylformylglycinamidine cyclo-ligase: purM (KI430_04475).
(6) Aminoimidazole ribotide => 5-Carboxyamino-1-(5-phospho-D-ribosyl)imidazole. ATP + Aminoimidazole ribotide + HCO3- <=> ADP + Orthophosphate + 5-Carboxyamino-1-(5-phospho-D-ribosyl)imidazole (R07404, EC 6.3.4.18). Catalysed by 5-(carboxyamino)imidazole ribonucleotide synthase: KI430_00670.
(7) 5-Carboxyamino-1-(5-phospho-D-ribosyl)imidazole <=> 1-(5-Phospho-D-ribosyl)-5-amino-4-imidazolecarboxylate (R07405, EC 5.4.99.18). Catalysed by 5-(carboxyamino)imidazole ribonucleotide mutase: purE (KI430_00685).
(8) 1-(5-Phospho-D-ribosyl)-5-amino-4-imidazolecarboxylate <=> 1-(5'-Phosphoribosyl)-5-amino-4-(N-succinocarboxamide)-imidazole. ATP + 1-(5-Phospho-D-ribosyl)-5-amino-4-imidazolecarboxylate + L-Aspartate <=> ADP + Orthophosphate + 1-(5'-Phosphoribosyl)-5-amino-4-(N-succinocarboxamide)-imidazole (R04591, EC 6.3.2.6). Catalysed by phosphoribosylaminoimidazole-succinocarboxamide synthase: KI430_06620.
(9) 1-(5'-Phosphoribosyl)-5-amino-4-(N-succinocarboxamide)-imidazole <=> 1-(5'-Phosphoribosyl)-5-amino-4-imidazolecarboxamide. 1-(5'-Phosphoribosyl)-5-amino-4-(N-succinocarboxamide)-imidazole <=> Fumarate + 1-(5'-Phosphoribosyl)-5-amino-4-imidazolecarboxamide (R04559, EC 4.3.2.2). Catalysed by adenylosuccinate lyase: KI430_03360.
(10) 1-(5'-Phosphoribosyl)-5-amino-4-imidazolecarboxamide => 1-(5'-Phosphoribosyl)-5-formamido-4-imidazolecarboxamide. 10-Formyltetrahydrofolate + 1-(5'-Phosphoribosyl)-5-amino-4-imidazolecarboxamide <=> Tetrahydrofolate + 1-(5'-Phosphoribosyl)-5-formamido-4-imidazolecarboxamide (R04560, EC 2.1.2.3). Catalysed by phosphoribosylaminoimidazolecarboxamide formyltransferase / IMP cyclohydrolase: purH (KI430_04465).
(11) 1-(5'-Phosphoribosyl)-5-formamido-4-imidazolecarboxamide <=> IMP. IMP + H2O <=> 1-(5'-Phosphoribosyl)-5-formamido-4-imidazolecarboxamide (R01127, EC 3.5.4.10). Catalysed by phosphoribosylaminoimidazolecarboxamide formyltransferase / IMP cyclohydrolase: purH.

Guanine ribonucleotide biosynthesis, IMP => GDP,GTP (module M00050, complete in this genome)
(1) IMP => Xanthosine 5'-phosphate. IMP + NAD+ + H2O <=> Xanthosine 5'-phosphate + NADH + H+ (R01130, EC 1.1.1.205). Catalysed by IMP dehydrogenase: guaB (KI430_14595).
(2) Xanthosine 5'-phosphate => GMP. ATP + Xanthosine 5'-phosphate + Ammonia <=> AMP + Diphosphate + GMP (R01230, EC 6.3.5.2). Catalysed by GMP synthase (glutamine-hydrolysing): guaA (KI430_07470). Alternatively: ATP + Xanthosine 5'-phosphate + L-Glutamine + H2O <=> AMP + Diphosphate + GMP + L-Glutamate (R01231, EC 6.3.5.2). Catalysed by GMP synthase (glutamine-hydrolysing): guaA.
(3) GMP <=> GDP. ATP + GMP <=> ADP + GDP (R00332, EC 2.7.4.8). Catalysed by guanylate kinase: gmk (KI430_10105).
(4) GDP <=> GTP. ATP + GDP <=> ADP + GTP (R00330, EC 2.7.4.6). Catalysed by nucleoside-diphosphate kinase: KI430_06610.

Adenine ribonucleotide biosynthesis, IMP => ADP,ATP (module M00049, complete in this genome)
(1) IMP => N6-(1,2-Dicarboxyethyl)-AMP. GTP + IMP + L-Aspartate <=> GDP + Orthophosphate + N6-(1,2-Dicarboxyethyl)-AMP (R01135, EC 6.3.4.4). Catalysed by adenylosuccinate synthase: KI430_09720.
(2) N6-(1,2-Dicarboxyethyl)-AMP => AMP. N6-(1,2-Dicarboxyethyl)-AMP <=> Fumarate + AMP (R01083, EC 4.3.2.2). Catalysed by adenylosuccinate lyase: KI430_03360.
(3) AMP <=> ADP. ATP + AMP <=> 2 ADP (R00127, EC 2.7.4.3). Catalysed by adenylate kinase: KI430_08400.
(4) ADP <=> ATP. ATP + NDP <=> ADP + Nucleoside triphosphate (R00331, EC 2.7.4.6). Catalysed by nucleoside-diphosphate kinase: KI430_06610.

Deoxyribonucleotide biosynthesis, ADP/GDP/CDP/UDP => dATP/dGTP/dCTP/dUTP (module M00053, complete in this genome)
(1) ADP => dADP. dADP + Thioredoxin disulfide + H2O <=> Thioredoxin + ADP (R02017, EC 1.17.4.1). Catalysed by ribonucleoside-diphosphate reductase alpha chain: KI430_10465; ribonucleoside-diphosphate reductase beta chain: KI430_10475.
(2) dADP <=> dATP. ATP + dADP <=> ADP + dATP (R01137, EC 2.7.4.6). Catalysed by nucleoside-diphosphate kinase: KI430_06610.
(3) New starting compound: GDP => dGDP. dGDP + Thioredoxin disulfide + H2O <=> GDP + Thioredoxin (R02019, EC 1.17.4.1). Catalysed by ribonucleoside-diphosphate reductase alpha chain: KI430_10465; ribonucleoside-diphosphate reductase beta chain: KI430_10475.
(4) dGDP <=> dGTP. ATP + dGDP <=> ADP + dGTP (R01857, EC 2.7.4.6). Catalysed by nucleoside-diphosphate kinase: KI430_06610.
(5) New starting compound: CDP => dCDP. dCDP + Thioredoxin disulfide + H2O <=> Thioredoxin + CDP (R02024, EC 1.17.4.1). Catalysed by ribonucleoside-diphosphate reductase alpha chain: KI430_10465; ribonucleoside-diphosphate reductase beta chain: KI430_10475.
(6) dCDP => dCTP. ATP + dCDP <=> ADP + dCTP (R02326, EC 2.7.4.6). Catalysed by nucleoside-diphosphate kinase: KI430_06610.
(7) New starting compound: UDP => dUDP. dUDP + Thioredoxin disulfide + H2O <=> Thioredoxin + UDP (R02018, EC 1.17.4.1). Catalysed by ribonucleoside-diphosphate reductase alpha chain: KI430_10465; ribonucleoside-diphosphate reductase beta chain: KI430_10475.
(8) dUDP => dUTP. ATP + dUDP <=> ADP + dUTP (R02331, EC 2.7.4.6). Catalysed by nucleoside-diphosphate kinase: KI430_06610.

Guanine ribonucleotide degradation, GMP => Urate (module M00959, partly present)
(1) GMP => Guanosine. GMP + H2O <=> Guanosine + Orthophosphate (R01227, EC 3.1.3.5). Catalysed by 5'-nucleotidase: KI430_15315; 5'/3'-nucleotidase: surE (KI430_13335).
(2) Guanosine <=> Guanine. Guanosine + Orthophosphate <=> Guanine + alpha-D-Ribose 1-phosphate (R02147, EC 2.4.2.1). Catalysed by purine-nucleoside phosphorylase: KI430_10130; purine-nucleoside phosphorylase: deoD (KI430_10525).
(3) Guanine => Xanthine. Reaction R01676. No gene is listed for this step.
(4) Xanthine => Urate. Reaction R02103 or R02107. No gene is listed for this step.

Further reactions
* IMP => Inosine. IMP + H2O <=> Inosine + Orthophosphate (R01126, EC 3.1.3.5). Catalysed by 5'-nucleotidase: KI430_15315; 5'/3'-nucleotidase: surE.
* AMP => Adenosine. AMP + H2O <=> Adenosine + Orthophosphate (R00183, EC 3.1.3.5). Catalysed by 5'-nucleotidase: KI430_15315; 5'/3'-nucleotidase: surE.
* Inosine <=> Hypoxanthine. Inosine + Orthophosphate <=> Hypoxanthine + alpha-D-Ribose 1-phosphate (R01863, EC 2.4.2.1). Catalysed by purine-nucleoside phosphorylase: KI430_10130; purine-nucleoside phosphorylase: deoD.
* D-Ribose 5-phosphate => 5-Phospho-alpha-D-ribose 1-diphosphate. ATP + D-Ribose 5-phosphate <=> AMP + 5-Phospho-alpha-D-ribose 1-diphosphate (R01049, EC 2.7.6.1). Catalysed by ribose-phosphate pyrophosphokinase: KI430_13785.
* 1-(5'-Phosphoribosyl)-5-amino-4-imidazolecarboxamide <=> 5-Amino-4-imidazolecarboxyamide. 1-(5'-Phosphoribosyl)-5-amino-4-imidazolecarboxamide + Diphosphate <=> 5-Amino-4-imidazolecarboxyamide + 5-Phospho-alpha-D-ribose 1-diphosphate (R04378, EC 2.4.2.7). Catalysed by adenine phosphoribosyltransferase: KI430_10990.
* Hypoxanthine => IMP. IMP + Diphosphate <=> Hypoxanthine + 5-Phospho-alpha-D-ribose 1-diphosphate (R01132, EC 2.4.2.8). Catalysed by hypoxanthine phosphoribosyltransferase: KI430_08395.
* Adenine <=> Deoxyadenosine. Deoxyadenosine + Orthophosphate <=> Adenine + 2-Deoxy-D-ribose 1-phosphate (R02557, EC 2.4.2.1). Catalysed by purine-nucleoside phosphorylase: KI430_10130; purine-nucleoside phosphorylase: deoD.
* Deoxyadenosine => dAMP. ATP + Deoxyadenosine <=> ADP + dAMP (R02089, EC 2.7.1.76). Catalysed by deoxyadenosine/deoxycytidine kinase: KI430_09645.
* dAMP <=> dADP. ATP + dAMP <=> ADP + dADP (R01547, EC 2.7.4.3). Catalysed by adenylate kinase: KI430_08400.
* dAMP <=> Deoxyadenosine. dAMP + H2O <=> Deoxyadenosine + Orthophosphate (R02088, EC 3.1.3.5). Catalysed by 5'-nucleotidase: KI430_15315; 5'/3'-nucleotidase: surE.
* Deoxyinosine <=> Hypoxanthine. Deoxyinosine + Orthophosphate <=> Hypoxanthine + 2-Deoxy-D-ribose 1-phosphate (R02748, EC 2.4.2.1). Catalysed by purine-nucleoside phosphorylase: KI430_10130; purine-nucleoside phosphorylase: deoD.
* AMP <=> Adenine. AMP + Diphosphate <=> Adenine + 5-Phospho-alpha-D-ribose 1-diphosphate (R00190, EC 2.4.2.7). Catalysed by adenine phosphoribosyltransferase: KI430_10990.
* Adenosine <=> Adenine. Adenosine + Orthophosphate <=> Adenine + alpha-D-Ribose 1-phosphate (R01561, EC 2.4.2.1). Catalysed by purine-nucleoside phosphorylase: KI430_10130; purine-nucleoside phosphorylase: deoD.
* Xanthine => Xanthosine 5'-phosphate. Xanthosine 5'-phosphate + Diphosphate <=> Xanthine + 5-Phospho-alpha-D-ribose 1-diphosphate (R02142, EC 2.4.2.8). Catalysed by hypoxanthine phosphoribosyltransferase: KI430_08395.
* Xanthosine 5'-phosphate => Xanthosine. Xanthosine 5'-phosphate + H2O <=> Xanthosine + Orthophosphate (R02719, EC 3.1.3.5). Catalysed by 5'-nucleotidase: KI430_15315; 5'/3'-nucleotidase: surE.
* Xanthosine <=> Xanthine. Xanthosine + Orthophosphate <=> Xanthine + alpha-D-Ribose 1-phosphate (R02297, EC 2.4.2.1). Catalysed by purine-nucleoside phosphorylase: KI430_10130; purine-nucleoside phosphorylase: deoD.
* GMP => IMP. IMP + Ammonia + NADP+ <=> GMP + NADPH + H+ (R01134, EC 1.7.1.7). Catalysed by GMP reductase: KI430_12850.
* Guanine => GMP. GMP + Diphosphate <=> Guanine + 5-Phospho-alpha-D-ribose 1-diphosphate (R01229, EC 2.4.2.8). Catalysed by hypoxanthine phosphoribosyltransferase: KI430_08395.
* dGTP => dGMP. dGTP + H2O <=> dGMP + Diphosphate (R01855, EC 3.6.1.-). Catalysed by XTP/dITP diphosphohydrolase: rdgB (KI430_04925).
* dGMP <=> Deoxyguanosine. dGMP + H2O <=> Deoxyguanosine + Orthophosphate (R01968, EC 3.1.3.5). Catalysed by 5'-nucleotidase: KI430_15315; 5'/3'-nucleotidase: surE.
* dGMP <=> dGDP. ATP + dGMP <=> ADP + dGDP (R02090, EC 2.7.4.8). Catalysed by guanylate kinase: gmk.
* N6-Succino-2-amino-2'-deoxyadenylate => dZMP. N6-Succino-2-amino-2'-deoxyadenylate <=> dZMP + Fumarate (R12851, EC 4.3.2.2). Catalysed by adenylosuccinate lyase: KI430_03360.
* dZMP => dZDP. dZMP + ATP <=> dZDP + ADP (R12852, EC 2.7.4.8). Catalysed by guanylate kinase: gmk.
* dZDP => dZTP. dZDP + ATP <=> dZTP + ADP (R12853, EC 2.7.4.6). Catalysed by nucleoside-diphosphate kinase: KI430_06610.
* Deoxyguanosine <=> Guanine. Deoxyguanosine + Orthophosphate <=> Guanine + 2-Deoxy-D-ribose 1-phosphate (R01969, EC 2.4.2.1). Catalysed by purine-nucleoside phosphorylase: KI430_10130; purine-nucleoside phosphorylase: deoD.
* dGTP => Deoxyguanosine. dGTP + H2O <=> Deoxyguanosine + Triphosphate (R01856, EC 3.1.5.1). Catalysed by dGTPase: KI430_04220.
* GTP => Guanosine 3'-diphosphate 5'-triphosphate. ATP + GTP <=> AMP + Guanosine 3'-diphosphate 5'-triphosphate (R00429, EC 2.7.6.5). Catalysed by GTP diphosphokinase / guanosine-3',5'-bis(diphosphate) 3'-diphosphatase: KI430_17190.
* Guanosine 3'-diphosphate 5'-triphosphate <=> Guanosine 3',5'-bis(diphosphate). Guanosine 3'-diphosphate 5'-triphosphate + H2O <=> Guanosine 3',5'-bis(diphosphate) + Orthophosphate (R03409, EC 3.6.1.11, 3.6.1.40). Catalysed by exopolyphosphatase / guanosine-5'-triphosphate,3'-diphosphate pyrophosphatase: KI430_14945.
* Guanosine 3',5'-bis(diphosphate) <=> GDP. Guanosine 3',5'-bis(diphosphate) + H2O <=> GDP + Diphosphate (R00336, EC 3.1.7.2). Catalysed by GTP diphosphokinase / guanosine-3',5'-bis(diphosphate) 3'-diphosphatase: KI430_17190.
* IDP <=> ITP. ATP + IDP <=> ADP + ITP (R00722, EC 2.7.4.6). Catalysed by nucleoside-diphosphate kinase: KI430_06610.
* ITP => IMP. ITP + H2O <=> IMP + Diphosphate (R00720, EC 3.6.1.66). Catalysed by XTP/dITP diphosphohydrolase: rdgB.
* alpha-D-Ribose 1-phosphate <=> D-Ribose 5-phosphate (R01057, EC 5.4.2.2). Catalysed by phosphoglucomutase: KI430_04755.
* XTP => Xanthosine 5'-phosphate. XTP + H2O <=> Xanthosine 5'-phosphate + Diphosphate (R02720, EC 3.6.1.66). Catalysed by XTP/dITP diphosphohydrolase: rdgB.
* dIDP <=> dITP. ATP + dIDP <=> ADP + dITP (R03530, EC 2.7.4.6). Catalysed by nucleoside-diphosphate kinase: KI430_06610.
* dITP => 2'-Deoxyinosine 5'-phosphate. dITP + H2O <=> 2'-Deoxyinosine 5'-phosphate + Diphosphate (R03531, EC 3.6.1.66). Catalysed by XTP/dITP diphosphohydrolase: rdgB.
* 3'-AMP => Adenosine. 3'-AMP + H2O <=> Adenosine + Orthophosphate (R01562, EC 3.1.3.6). Catalysed by 5'/3'-nucleotidase: surE.
* Guanosine 3'-phosphate => Guanosine. Guanosine 3'-phosphate + H2O <=> Guanosine + Orthophosphate (R02148, EC 3.1.3.6). Catalysed by 5'/3'-nucleotidase: surE.
* Sulfate => Adenylyl sulfate. ATP + Sulfate <=> Diphosphate + Adenylyl sulfate (R00529, EC 2.7.7.4). Catalysed by sulfate adenylyltransferase subunit 1: KI430_16555; sulfate adenylyltransferase subunit 2: cysD (KI430_16550).

Modules complete in this genome
* De novo purine biosynthesis, PRPP + glutamine => IMP (M00048)
* Adenine ribonucleotide biosynthesis, IMP => ADP,ATP (M00049)
* Guanine ribonucleotide biosynthesis, IMP => GDP,GTP (M00050)
* Deoxyribonucleotide biosynthesis, ADP/GDP/CDP/UDP => dATP/dGTP/dCTP/dUTP (M00053)
* PRPP biosynthesis, ribose-5P => PRPP (M00005)
